MapMan bin: Solute transport > carrier-mediated transport > IT superfamily > proton:sodium cation antiporter (NHD-type)
Species: Cyanidioschyzon merolae
Database: MapMan bin assignment (Mercator4 X4, Ensembl Plants 39)
Identifier: 24.2.7.3
Parent bin: Solute transport > carrier-mediated transport > IT superfamily

Genes assigned to this bin (1):
- CYME_CMJ093C (similar to Na+/H+ antiporter)
